St6galnac5
Organism: Rattus norvegicus (translated from human by orthology)
Identifier: A0A9K3Y7N2

Regulation collected from pathway and interaction resources:
A0A0G2JSI8 regulates transcription of St6galnac5 [HTRIdb; PMID 20610535]
E2f4 regulates transcription of St6galnac5 [HTRIdb; PMID 17531812]